Clusters of the STRING functional association network
Organism: Oryctolagus cuniculus
Each line gives the genes, then the name.

SFT2D1, FAM180A, SMIM19, C21H12orf49, MPC1L, SCUBE3, C12H6orf118, SLC25A20, PI15, PPP1R36, LOC100356800, SLC25A47, MPC1, OGFOD3, LRRC17, ENSOCUP00000033380, ENSOCUP00000033836, C2orf92, LOC100347734, SLC25A29 -> Mixed, incl. Mitochondrial pyruvate transmembrane transport, and Acyl carnitine transport
SFT2D1, SMIM19, C21H12orf49, MPC1L, C12H6orf118, SLC25A47, MPC1, ENSOCUP00000033380, ENSOCUP00000033836, LOC100347734 -> Mixed, incl. Mitochondrial pyruvate transmembrane transport, and Got1/Sft2-like family
MPC1L, SLC25A47, MPC1, ENSOCUP00000033836, LOC100347734 -> Mitochondrial pyruvate transmembrane transport
FAM180A, SCUBE3, SLC25A20, PI15, PPP1R36, LOC100356800, OGFOD3, LRRC17, C2orf92, SLC25A29 -> Mixed, incl. Acyl carnitine transport, and FAM180 family
SCUBE3, PPP1R36, LOC100356800, OGFOD3, LRRC17 -> Mixed, incl. Bone marrow development, and Putative ephrin-receptor like
CFAP157, ZNF32, FRA10AC1, CLK1, TIMD4, SLC25A43, PGPEP1L, FRMD7, ENGASE, BTN2A2, LOC100349621, ENSOCUP00000032625, CLK4, AMN1, ENSOCUP00000048424, TTC23 -> Mostly uncharacterized, incl. Cytosolic endo-beta-N-acetylglucosaminidase, and Pyroglutamyl peptidase
CLK1, TIMD4, PGPEP1L, BTN2A2, LOC100349621, CLK4, TTC23 -> Mixed, incl. Pyroglutamyl peptidase, and Tetratricopeptide repeat protein TTC23/TTC23L
HNRNPC, CELF1, HNRNPD, G1SFA3_RABIT, TARDBP, HNRNPH3, ILF2, HNRNPR, LOC100358894, HNRNPUL2, HNRNPLL, HNRNPK, G1T4K6_RABIT, HNRNPA1, ILF3, HNRNPUL1, PTBP3, SYNCRIP, G1TSI6_RABIT, PCBP1, LOC100358947, FUS, HNRNPA2B1, MATR3, LOC100345587, G1U153_RABIT, YBX1, G1U2J2_RABIT, HNRNPL, TAF15, G1U695_RABIT, LOC100344653, LOC100339065, LOC100348667, HNRNPF, ENSOCUP00000028099, ENSOCUP00000028316, EWSR1, ENSOCUP00000030338, ENSOCUP00000030744, ENSOCUP00000031127, RALY, ENSOCUP00000034123, LOC100353293, HNRNPH1, HNRNPA2B1-2, ENSOCUP00000037311, ENSOCUP00000040058, ENSOCUP00000040074, ENSOCUP00000040421, ENSOCUP00000040691, ENSOCUP00000041200, HNRNPU, HNRNPAB, ENSOCUP00000045841, ENSOCUP00000047449, PCBP2 -> RNA recognition motif, and Viral RNA genome replication
ZNF32, FRA10AC1, SLC25A43, FRMD7, ENGASE, ENSOCUP00000032625, AMN1 -> Mixed, incl. Cytosolic endo-beta-N-acetylglucosaminidase, and FARP1/FARP2/FRMD7, FERM domain C-lobe
HNRNPC, HNRNPD, G1SFA3_RABIT, TARDBP, HNRNPH3, ILF2, HNRNPR, LOC100358894, HNRNPUL2, HNRNPLL, HNRNPK, G1T4K6_RABIT, HNRNPA1, ILF3, HNRNPUL1, PTBP3, SYNCRIP, G1TSI6_RABIT, PCBP1, LOC100358947, FUS, HNRNPA2B1, MATR3, LOC100345587, G1U153_RABIT, YBX1, G1U2J2_RABIT, HNRNPL, TAF15, G1U695_RABIT, LOC100344653, LOC100339065, HNRNPF, ENSOCUP00000028099, ENSOCUP00000028316, EWSR1, ENSOCUP00000030744, ENSOCUP00000031127, ENSOCUP00000034123, LOC100353293, HNRNPH1, HNRNPA2B1-2, ENSOCUP00000037311, ENSOCUP00000040058, ENSOCUP00000040421, ENSOCUP00000040691, ENSOCUP00000041200, HNRNPU, HNRNPAB, ENSOCUP00000045841, ENSOCUP00000047449, PCBP2 -> RNA recognition motif, and CRD-mediated mRNA stabilization
IRAK1BP1, KCNRG, TMEM269, ZNF638, C11orf52, ZNF839, ZNF449, LOC100339919, OR12D3, G1TF62_RABIT, OR5K4, ZNF395, OR5K3, ZNF346, G1TSA0_RABIT, C1orf185, PASK, ZNF623, LOC100341619, LOC100338177, OR11G2, ZSCAN12, LOC108177327, LOC100356573, MLPH, LOC100340422, C2H2orf16, MISFA -> Mostly uncharacterized, incl. Leucine rich region, and U1-like zinc finger
IRAK1BP1, KCNRG, ZNF638, C11orf52, ZNF839, ZNF449, LOC100339919, OR12D3, G1TF62_RABIT, OR5K4, ZNF395, OR5K3, ZNF346, G1TSA0_RABIT, ZNF623, LOC100341619, OR11G2, ZSCAN12, LOC108177327 -> Mixed, incl. Leucine rich region, and Von Ebners gland protein/ Bos/Can allergen
IRAK1BP1, KCNRG, ZNF638, ZNF839, ZNF449, LOC100339919, OR12D3, ZNF395, OR5K3, ZNF346, G1TSA0_RABIT, LOC100341619, OR11G2, ZSCAN12 -> Mostly uncharacterized, incl. Spermatogonial cell division, and Sequence-specific DNA binding domain in TCFs.
IRAK1BP1, ZNF638, ZNF449, ZNF395, ZNF346 -> Mixed, incl. Spermatogonial cell division, and Sequence-specific DNA binding domain in TCFs.
KCNRG, OR12D3, OR5K3, LOC100341619, OR11G2 -> Negative regulation of delayed rectifier potassium channel activity, and Odorant binding
PASK, LOC100338177, MLPH, LOC100340422, C2H2orf16 -> Mixed, incl. Negative regulation of glycogen biosynthetic process, and Rab-binding domain
HNRNPC, HNRNPD, G1SFA3_RABIT, TARDBP, HNRNPH3, ILF2, HNRNPR, LOC100358894, HNRNPUL2, HNRNPLL, HNRNPK, G1T4K6_RABIT, HNRNPA1, ILF3, HNRNPUL1, PTBP3, SYNCRIP, G1TSI6_RABIT, PCBP1, LOC100358947, FUS, HNRNPA2B1, MATR3, LOC100345587, G1U153_RABIT, YBX1, HNRNPL, TAF15, G1U695_RABIT, LOC100344653, HNRNPF, ENSOCUP00000028099, ENSOCUP00000028316, EWSR1, ENSOCUP00000030744, ENSOCUP00000031127, ENSOCUP00000034123, LOC100353293, HNRNPH1, HNRNPA2B1-2, ENSOCUP00000040058, ENSOCUP00000041200, HNRNPU, HNRNPAB, ENSOCUP00000045841, PCBP2 -> RNA recognition motif, and ROK, N-terminal
ARMCX2, SUGP2, TMEM140, DCLK3, HYLS1, ZNF366, ZNF292, GPRIN2, ZFP62, TMEM168, G1T9X6_RABIT, SAMD3, ARL10, C6orf163, LOC100348461, ACKR2, G1TGJ4_RABIT, BEST2, B3GNT8, LOC100347209, OR10Z1, G1TUH7_RABIT, LOC100345129, KNOP1, DSEL, G1U5S2_RABIT, ZNF12, ENSOCUP00000028111, BTBD9, TRIM39, FBXO34, LOC100343359, ARMCX6, LOC100357452, ZNF654, LOC100354910, RNASE4, LOC100348875, LOC100353640, LOC100356667, ENSOCUP00000049344 -> Mostly uncharacterized, incl. Interferon alpha, beta and delta., and Armadillo-like
ARMCX2, TMEM140, DCLK3, HYLS1, ZNF366, ZNF292, GPRIN2, ZFP62, TMEM168, G1T9X6_RABIT, ARL10, C6orf163, ACKR2, BEST2, B3GNT8, OR10Z1, LOC100345129, KNOP1, DSEL, ZNF12, ENSOCUP00000028111, BTBD9, TRIM39, FBXO34, LOC100343359, ARMCX6, LOC100357452, ZNF654, LOC100354910, RNASE4, LOC100348875, LOC100353640, LOC100356667 -> Mostly uncharacterized, incl. Interferon alpha, beta and delta., and Armadillo-like
ARMCX2, TMEM140, DCLK3, HYLS1, ZNF366, ZNF292, GPRIN2, ZFP62, G1T9X6_RABIT, ARL10, C6orf163, ACKR2, BEST2, B3GNT8, OR10Z1, KNOP1, ZNF12, ENSOCUP00000028111, BTBD9, TRIM39, FBXO34, ARMCX6, LOC100357452, ZNF654, LOC100354910, RNASE4, LOC100353640, LOC100356667 -> Mixed, incl. Interferon alpha, beta and delta., and Armadillo-like
TMEM140, G1T9X6_RABIT, ARL10, ACKR2, B3GNT8, OR10Z1, ENSOCUP00000028111, ARMCX6, LOC100357452, LOC100354910, RNASE4, LOC100353640 -> Mixed, incl. Interferon alpha, beta and delta., and ADP-ribosylation factor-like protein 10
ARL10, ACKR2, B3GNT8, ARMCX6, LOC100357452 -> Mixed, incl. ADP-ribosylation factor-like protein 10, and Protein N-acetylglucosaminyltransferase activity
HNRNPC, HNRNPD, TARDBP, HNRNPH3, ILF2, HNRNPR, LOC100358894, HNRNPUL2, HNRNPLL, HNRNPK, HNRNPA1, ILF3, HNRNPUL1, PTBP3, SYNCRIP, PCBP1, FUS, HNRNPA2B1, MATR3, LOC100345587, YBX1, HNRNPL, TAF15, G1U695_RABIT, LOC100344653, HNRNPF, ENSOCUP00000028099, EWSR1, ENSOCUP00000031127, ENSOCUP00000034123, LOC100353293, HNRNPH1, HNRNPA2B1-2, ENSOCUP00000040058, ENSOCUP00000041200, HNRNPU, HNRNPAB, ENSOCUP00000045841, PCBP2 -> Mixed, incl. Negative regulation of mRNA metabolic process, and ROK, N-terminal
ARMCX2, DCLK3, ZNF366, ZNF292, GPRIN2, C6orf163, BEST2, ZNF12, BTBD9, TRIM39, ZNF654, LOC100356667 -> Mostly uncharacterized, incl. F5/8 type C domain, and G protein-regulated inducer of neurite outgrowth
HNRNPC, HNRNPD, TARDBP, HNRNPH3, ILF2, HNRNPR, LOC100358894, HNRNPUL2, HNRNPLL, HNRNPK, HNRNPA1, ILF3, HNRNPUL1, PTBP3, SYNCRIP, FUS, HNRNPA2B1, MATR3, LOC100345587, YBX1, HNRNPL, TAF15, G1U695_RABIT, LOC100344653, HNRNPF, ENSOCUP00000028099, EWSR1, ENSOCUP00000031127, ENSOCUP00000034123, HNRNPH1, HNRNPA2B1-2, ENSOCUP00000041200, HNRNPU, HNRNPAB -> Mixed, incl. N6-methyladenosine-containing RNA binding, and CRD-mediated mRNA stabilization
ARMCX2, DCLK3, GPRIN2, ZNF12, BTBD9, TRIM39 -> Mixed, incl. F5/8 type C domain, and G protein-regulated inducer of neurite outgrowth
HNRNPC, HNRNPD, TARDBP, HNRNPH3, ILF2, HNRNPR, LOC100358894, HNRNPLL, HNRNPK, HNRNPA1, ILF3, HNRNPUL1, PTBP3, SYNCRIP, FUS, HNRNPA2B1, MATR3, YBX1, HNRNPL, TAF15, LOC100344653, HNRNPF, HNRNPH1, HNRNPA2B1-2, HNRNPU, HNRNPAB -> Mixed, incl. HnRNP-L/PTB, and Positive regulation of telomerase RNA reverse transcriptase activity
SUGP2, SAMD3, LOC100347209, G1U5S2_RABIT, ENSOCUP00000049344 -> Mixed, incl. SURP and G-patch domain-containing protein 1/2, and Sterile alpha motif.
CYB561A3, C1orf52, AP1AR, CYB561D2, TMEM115, FBXL8, TMEM101, TUT1, ARFGEF2, TMEM208, ZNF134, ENSOCUP00000028931, ENSOCUP00000029406, ZMAT3, ZNF584, STMP1, NDRG3, ARFGEF1, NHSL2, ENSOCUP00000045969, CCDC84 -> Mixed, incl. Vacuolar protein processing, and Sec7/BIG1-like, C-terminal domain
CYB561A3, C1orf52, CYB561D2, TMEM115, TMEM101, TUT1, TMEM208, ZNF134, ENSOCUP00000028931, ENSOCUP00000029406, CCDC84 -> Mixed, incl. Vacuolar protein processing, and Transmembrane ascorbate ferrireductase activity
C1orf52, TUT1, TMEM208, ZNF134, CCDC84 -> Mixed, incl. RNA uridylyltransferase activity, and Vacuolar protein processing
HNRNPC, HNRNPD, TARDBP, ILF2, HNRNPR, HNRNPK, HNRNPA1, ILF3, SYNCRIP, FUS, HNRNPA2B1, MATR3, YBX1, HNRNPL, HNRNPF, HNRNPH1, HNRNPA2B1-2, HNRNPU, HNRNPAB -> Mixed, incl. Positive regulation of telomerase RNA reverse transcriptase activity, and Heterogeneous nuclear ribonucleoprotein Q acidic domain
AP1AR, FBXL8, ARFGEF2, ARFGEF1, NHSL2, ENSOCUP00000045969 -> Mixed, incl. Sec7/BIG1-like, C-terminal domain, and Vesicle targeting, trans-Golgi to endosome
HNRNPC, HNRNPD, TARDBP, HNRNPR, HNRNPK, HNRNPA1, FUS, HNRNPA2B1, MATR3, HNRNPL, HNRNPF, HNRNPH1, HNRNPA2B1-2, HNRNPU -> Mixed, incl. Positive regulation of telomerase RNA reverse transcriptase activity, and Zinc finger, CHHC-type
HNRNPC, HNRNPD, HNRNPR, HNRNPK, HNRNPA1, HNRNPA2B1, HNRNPL, HNRNPF, HNRNPH1, HNRNPU -> Mixed, incl. Positive regulation of telomerase RNA reverse transcriptase activity, and Zinc finger, CHHC-type
MITD1, PRR16, PGLYRP2, ARAP3, SBSPON, ZBTB32, CDX4, SPATA4, KRT34, G1THG3_RABIT, G1TPP0_RABIT, G1U0T1_RABIT, SMAGP, LOC100346166, ZBED2, TMEM154, ZSCAN16 -> Mixed, incl. Germ cell-less protein-like, and Dppa2/4 conserved region
PRR16, ARAP3, ZBTB32, CDX4, KRT34, G1TPP0_RABIT, LOC100346166, ZBED2, TMEM154, ZSCAN16 -> Mixed, incl. Dppa2/4 conserved region, and BED zinc finger
PRR16, ARAP3, ZBTB32, CDX4, TMEM154 -> Mixed, incl. Caudal homeobox, and ARAP, RhoGAP domain
MITD1, PGLYRP2, SBSPON, SPATA4, SMAGP -> Mixed, incl. Ami_2, and CAMSAP CH domain
HNRNPR, HNRNPK, HNRNPA1, HNRNPL, HNRNPU -> Mixed, incl. Protein localization to spindle microtubule, and ROK, N-terminal
